One subsystem of AGORA2 Selenomonas bovis DSM 23594, a genome-scale metabolic model of Selenomonas bovis DSM 23594, version 2.01: 3 reactions and 5 genes.

1. prephenate dehydrogenase, EC 1.3.1.12
   Nicotinamide adenine dinucleotide + Prephenate → 3-(4-hydroxyphenyl)pyruvate + Carbon dioxide + Nicotinamide adenine dinucleotide - reduced  (cytosol)
   Genes: F599_RS0108895

2. Tyrosine Transaminase, EC 2.6.1.1, 2.6.1.5, 2.6.1.57, 2.6.1.9
   2-Oxoglutarate + L-tyrosine ⇌ 3-(4-hydroxyphenyl)pyruvate + L-glutamate  (cytosol)
   Genes: (F599_RS0108755 or F599_RS0102730 or F599_RS0100275) or (F599_RS0108755 or F599_RS0100275) or (unknown gene and F599_RS0103335)

3. PrephenateNADP+ oxidoreductase(decarboxylating), EC 1.3.1.13
   Nicotinamide adenine dinucleotide phosphate + Prephenate → 3-(4-hydroxyphenyl)pyruvate + Carbon dioxide + Nicotinamide adenine dinucleotide phosphate - reduced  (cytosol)
   Genes: F599_RS0108895

Genes: F599_RS0108895, F599_RS0108755, F599_RS0102730, F599_RS0100275, F599_RS0103335

Subsystem: Tyrosine metabolism